Target: PPM1E
Organism: Homo sapiens
Evidence: text mining, prediction, high-throughput screens or automatic expansion of pathway diagrams; not curated as such by hand
Identifier: Q8WY54
Protein name: Protein phosphatase 1E

Text-mined or predicted regulation:
1. SPI1 (Transcription factor PU.1) induces transcription of PPM1E [ExTRI; PMID 22832356]
2. ZNF699 (Zinc finger protein 699) induces transcription of PPM1E [ExTRI; PMID 22832356]
3. Transcription factors without a cited paper, each regulates transcription of PPM1E: CEBPA, CTCF, EGR1, ESR1, FOS, FOXA1, GATA3, SOX2, STAT1, TP53 [PAZAR, DoRothEA confidence D]; TFAP2C [JASPAR, PAZAR, DoRothEA confidence C]

Intercellular roles and location: intracellular